Glycine, serine and threonine metabolism - Ustilaginoidea virens
KEGG pathway uvi00260
Organism: Ustilaginoidea virens (Eukaryotes > Fungi > Ascomycetes > Sordariomycetes)
Genes are placed on KEGG's reference pathway by orthology. The organism may not use every step.
Only part of this genome's gene assignments is listed here.
Class: Metabolism > Amino acid metabolism

Serine is derived from 3-phospho-D-glycerate, an intermediate of glycolysis, and glycine is derived from serine. Threonine is an essential amino acid, which animals cannot synthesize. In bacteria and plants, threonine is derived from aspartate.

Threonine biosynthesis, aspartate => homoserine => threonine (module M00018, complete in this genome):
1) L-Aspartate => 4-Phospho-L-aspartate. ATP + L-Aspartate <=> ADP + 4-Phospho-L-aspartate (R00480, EC 2.7.2.4). Catalysed by aspartate kinase: UV8b_03168 (66063946).
2) 4-Phospho-L-aspartate => L-Aspartate 4-semialdehyde. L-Aspartate 4-semialdehyde + Orthophosphate + NADP+ <=> 4-Phospho-L-aspartate + NADPH + H+ (R02291, EC 1.2.1.11). Catalysed by aspartate-semialdehyde dehydrogenase: UV8b_04318 (66065096).
3) L-Aspartate 4-semialdehyde <=> L-Homoserine. L-Homoserine + NAD+ <=> L-Aspartate 4-semialdehyde + NADH + H+ (R01773, EC 1.1.1.3). Catalysed by homoserine dehydrogenase: UV8b_06216 (66066993). Alternatively: L-Homoserine + NADP+ <=> L-Aspartate 4-semialdehyde + NADPH + H+ (R01775, EC 1.1.1.3). Catalysed by homoserine dehydrogenase: UV8b_06216.
4) L-Homoserine => O-Phospho-L-homoserine. ATP + L-Homoserine <=> ADP + O-Phospho-L-homoserine (R01771, EC 2.7.1.39). Catalysed by homoserine kinase: UV8b_00384 (66061162).
5) O-Phospho-L-homoserine => L-Threonine. O-Phospho-L-homoserine + H2O <=> L-Threonine + Orthophosphate (R01466, EC 4.2.3.1). Catalysed by threonine synthase: UV8b_00739 (66061517).

Serine biosynthesis, glycerate-3P => serine (module M00020, complete in this genome):
1) 3-Phospho-D-glycerate <=> 3-Phosphonooxypyruvate. 3-Phospho-D-glycerate + NAD+ <=> 3-Phosphonooxypyruvate + NADH + H+ (R01513, EC 1.1.1.95). Catalysed by D-3-phosphoglycerate dehydrogenase / 2-oxoglutarate reductase: UV8b_03223 (66064001), UV8b_05630 (66066407).
2) 3-Phosphonooxypyruvate <=> O-Phospho-L-serine. O-Phospho-L-serine + 2-Oxoglutarate <=> 3-Phosphonooxypyruvate + L-Glutamate (R04173, EC 2.6.1.52). Catalysed by phosphoserine aminotransferase: UV8b_01704 (66062482), UV8b_03189 (66063967).
3) O-Phospho-L-serine => L-Serine. O-Phospho-L-serine + H2O <=> L-Serine + Orthophosphate (R00582, EC 3.1.3.3). Catalysed by phosphoserine phosphatase: UV8b_02299 (66063077).

Glycine cleavage system (module M00621, complete in this genome):
1) Glycine + Lipoylprotein <=> [Protein]-S8-aminomethyldihydrolipoyllysine + CO2 (R03425, EC 1.4.4.2). Catalysed by glycine cleavage system P protein (glycine dehydrogenase): UV8b_02257 (66063035).
2) [Protein]-S8-aminomethyldihydrolipoyllysine + Tetrahydrofolate <=> Dihydrolipoylprotein + 5,10-Methylenetetrahydrofolate + Ammonia (R04125, EC 2.1.2.10). Catalysed by glycine cleavage system T protein (aminomethyltransferase): UV8b_02385 (66063163).
3) Dihydrolipoylprotein => Lipoylprotein. Dihydrolipoylprotein + NAD+ <=> Lipoylprotein + NADH + H+ (R03815, EC 1.8.1.4). Catalysed by dihydrolipoyl dehydrogenase: UV8b_03058 (66063836).
4) From the substrate of step 2: Glycine + Tetrahydrofolate => Ammonia + 5,10-Methylenetetrahydrofolate. Glycine + Tetrahydrofolate + NAD+ <=> 5,10-Methylenetetrahydrofolate + Ammonia + CO2 + NADH + H+ (R01221, EC 1.4.1.27). Catalysed by glycine cleavage system P protein (glycine dehydrogenase): UV8b_02257; dihydrolipoyl dehydrogenase: UV8b_03058; glycine cleavage system T protein (aminomethyltransferase): UV8b_02385; glycine cleavage system H protein: UV8b_07087 (66067864).

Betaine degradation, bacteria, betaine => pyruvate (module M00975, partly present):
1) Betaine => N,N-Dimethylglycine. Reaction R13016.
2) N,N-Dimethylglycine => Sarcosine. N,N-Dimethylglycine + Tetrahydrofolate + Oxygen <=> Sarcosine + 5,10-Methylenetetrahydrofolate + Hydrogen peroxide (R01564, EC 1.5.3.10). Catalysed by dimethylglycine oxidase: UV8b_07029 (66067806).
3) Sarcosine => Glycine. Sarcosine + H2O + Oxygen <=> Glycine + Formaldehyde + Hydrogen peroxide (R00610, EC 1.5.3.1). Catalysed by sarcosine oxidase / L-pipecolate oxidase: UV8b_00490 (66061268), UV8b_04608 (66065386).
4) Glycine <=> L-Serine. 5,10-Methylenetetrahydrofolate + Glycine + H2O <=> Tetrahydrofolate + L-Serine (R00945, EC 2.1.2.1). Catalysed by glycine hydroxymethyltransferase: UV8b_04693 (66065471), UV8b_05432 (66066209).
5) L-Serine => Pyruvate. L-Serine <=> Pyruvate + Ammonia (R00220, EC 4.3.1.17, 4.3.1.19). Catalysed by threonine dehydratase: UV8b_01613 (66062391), UV8b_07526 (66068303); L-serine/L-threonine ammonia-lyase: UV8b_03069 (66063847), UV8b_05893 (66066670).

Further reactions:
* L-Serine + L-Homocysteine => L-Cystathionine. L-Serine + L-Homocysteine <=> L-Cystathionine + H2O (R01290, EC 4.2.1.22). Catalysed by cystathionine beta-synthase: UV8b_03333 (66064111).
* Betaine aldehyde => Betaine. Betaine aldehyde + NAD+ + H2O <=> Betaine + NADH + 2 H+ (R02565, EC 1.2.1.8). Catalysed by betaine-aldehyde dehydrogenase: UV8b_05298 (66066075).
* Betaine aldehyde => Betaine. Betaine aldehyde + NADP+ + H2O <=> Betaine + NADPH + 2 H+ (R02566, EC 1.2.1.8). Catalysed by betaine-aldehyde dehydrogenase: UV8b_05298.
* L-Threonine <=> Glycine. L-Threonine <=> Glycine + Acetaldehyde (R00751, EC 4.1.2.48). Catalysed by threonine aldolase: UV8b_00244 (66061022), UV8b_06713 (66067490).
* Glycine => Glyoxylate. Glycine + H2O + Oxygen <=> Glyoxylate + Ammonia + Hydrogen peroxide (R00366, EC 1.4.3.3). Catalysed by D-amino-acid oxidase: UV8b_04468 (66065246).
* Aminoacetone => Methylglyoxal. Aminoacetone + H2O + Oxygen <=> Methylglyoxal + Ammonia + Hydrogen peroxide (R02529, EC 1.4.3.21). Catalysed by primary-amine oxidase: UV8b_01895 (66062673), UV8b_03324 (66064102).
* Glycine <=> Glyoxylate. Glycine + 2-Oxoglutarate <=> Glyoxylate + L-Glutamate (R00372, EC 2.6.1.44). Catalysed by alanine-glyoxylate transaminase / serine-glyoxylate transaminase / serine-pyruvate transaminase: UV8b_00770 (66061548).
* Glycine => 5-Aminolevulinate. Succinyl-CoA + Glycine <=> 5-Aminolevulinate + CoA + CO2 (R00830, EC 2.3.1.37). Catalysed by 5-aminolevulinate synthase: UV8b_02840 (66063618).
* Glycine <=> L-Allothreonine. L-Allothreonine <=> Glycine + Acetaldehyde (R06171, EC 4.1.2.48). Catalysed by threonine aldolase: UV8b_00244, UV8b_06713.
* L-Allothreonine => L-2-Amino-3-oxobutanoic acid. L-Allothreonine + NADP+ <=> L-2-Amino-3-oxobutanoic acid + NADPH + H+ (R10851, EC 1.1.1.381). Catalysed by 3-hydroxy acid dehydrogenase / malonic semialdehyde reductase: UV8b_00469 (66061247).
* L-Threonine => 2-Oxobutanoate. L-Threonine <=> 2-Oxobutanoate + Ammonia (R00996, EC 4.3.1.19). Catalysed by threonine dehydratase: UV8b_01613, UV8b_07526; L-serine/L-threonine ammonia-lyase: UV8b_03069, UV8b_05893.
* L-Serine <=> Hydroxypyruvate. L-Serine + Pyruvate <=> Hydroxypyruvate + L-Alanine (R00585, EC 2.6.1.51). Catalysed by alanine-glyoxylate transaminase / serine-glyoxylate transaminase / serine-pyruvate transaminase: UV8b_00770.
* L-Serine <=> Glycine. L-Serine + Glyoxylate <=> Hydroxypyruvate + Glycine (R00588, EC 2.6.1.45). Catalysed by alanine-glyoxylate transaminase / serine-glyoxylate transaminase / serine-pyruvate transaminase: UV8b_00770.
* D-Serine <=> Pyruvate. D-Serine <=> Pyruvate + Ammonia (R00221, EC 4.3.1.18). Catalysed by D-serine ammonia-lyase: UV8b_00867 (66061645).
* L-Serine => L-Cysteine. L-Serine + Hydrogen sulfide <=> L-Cysteine + H2O (R00891, EC 4.2.1.22). Catalysed by cystathionine beta-synthase: UV8b_03333.
* L-Serine => L-Tryptophan. L-Serine + Indoleglycerol phosphate <=> L-Tryptophan + D-Glyceraldehyde 3-phosphate + H2O (R02722, EC 4.2.1.20). Catalysed by tryptophan synthase: UV8b_00449 (66061227).
* D-Glycerate => 3-Phospho-D-glycerate. ATP + D-Glycerate <=> ADP + 3-Phospho-D-glycerate (R01514, EC 2.7.1.31). Catalysed by D-glycerate 3-kinase: UV8b_04238 (66065016).
* 2-Phospho-D-glycerate <=> 3-Phospho-D-glycerate (R01518, EC 5.4.2.12). Catalysed by 2,3-bisphosphoglycerate-independent phosphoglycerate mutase: UV8b_07411 (66068188).

Modules complete in this genome:
* Serine biosynthesis, glycerate-3P => serine (M00020)
* Threonine biosynthesis, aspartate => homoserine => threonine (M00018)
* Glycine cleavage system (M00621)
